Lipopolysaccharide biosynthesis in Larkinella punicea

Class: Bacterial outer membrane biogenesis. Proteins placed by automatic annotation (unreviewed entries).

Member: 3-deoxy-8-phosphooctulonate synthase (EC 2.5.1.55). Genes: DUE52_16730 (A0A368JL58)
  D-arabinose 5-phosphate + phosphoenolpyruvate + H2O = 3-deoxy-alpha-D-manno-2-octulosonate-8-phosphate + phosphate [RHEA:14053]
